Organism: Glycine soja
Source: PlantRegMap
Method: promoter scan with the factor's binding motif, no further support

Genes with the motif in their promoter (1704):
glysoja_000021, glysoja_000024, glysoja_000046, glysoja_000076, glysoja_000155, glysoja_000161, glysoja_000254, glysoja_000256, glysoja_000275, glysoja_000276, glysoja_000280, glysoja_000302, glysoja_000304, glysoja_000352, glysoja_000365, glysoja_000380, glysoja_000457, glysoja_000510, glysoja_000545, glysoja_000606, glysoja_000626, glysoja_000688, glysoja_000766, glysoja_000777, glysoja_000840,
glysoja_000861, glysoja_000886, glysoja_000936, glysoja_000953, glysoja_000965, glysoja_000975, glysoja_001024, glysoja_001062, glysoja_001083, glysoja_001109, glysoja_001160, glysoja_001299, glysoja_001323, glysoja_001415, glysoja_001419, glysoja_001428, glysoja_001456, glysoja_001510, glysoja_001511, glysoja_001527, glysoja_001537, glysoja_001574, glysoja_001579, glysoja_001615, glysoja_001628,
glysoja_001632, glysoja_001649, glysoja_001650, glysoja_001661, glysoja_001668, glysoja_001841, glysoja_001875, glysoja_001880, glysoja_001948, glysoja_001983, glysoja_001986, glysoja_002010, glysoja_002034, glysoja_002100, glysoja_002145, glysoja_002260, glysoja_002263, glysoja_002299, glysoja_002400, glysoja_002424, glysoja_002445, glysoja_002453, glysoja_002456, glysoja_002464, glysoja_002480,
glysoja_002491, glysoja_002529, glysoja_002646, glysoja_002681, glysoja_002698, glysoja_002702, glysoja_002747, glysoja_002751, glysoja_002769, glysoja_002801, glysoja_002844, glysoja_002855, glysoja_002857, glysoja_002882, glysoja_002968, glysoja_002992, glysoja_003004, glysoja_003005, glysoja_003021, glysoja_003036, glysoja_003068, glysoja_003106, glysoja_003183, glysoja_003202, glysoja_003234,
glysoja_003311, glysoja_003356, glysoja_003365, glysoja_003440, glysoja_003442, glysoja_003473, glysoja_003504, glysoja_003539, glysoja_003557, glysoja_003608, glysoja_003667, glysoja_003733, glysoja_003769, glysoja_003811, glysoja_003820, glysoja_003825, glysoja_003840, glysoja_003851, glysoja_003854, glysoja_003860, glysoja_003869, glysoja_003897, glysoja_003913, glysoja_003941, glysoja_003957,
glysoja_003979, glysoja_003996, glysoja_004008, glysoja_004025, glysoja_004035, glysoja_004037, glysoja_004067, glysoja_004075, glysoja_004089, glysoja_004106, glysoja_004117, glysoja_004132, glysoja_004245, glysoja_004276, glysoja_004467, glysoja_004479, glysoja_004486, glysoja_004521, glysoja_004582, glysoja_004599, glysoja_004615, glysoja_004624, glysoja_004644, glysoja_004654, glysoja_004668,
glysoja_004672, glysoja_004738, glysoja_004763, glysoja_004769, glysoja_004800, glysoja_004838, glysoja_004918, glysoja_004929, glysoja_004983, glysoja_004995, glysoja_005029, glysoja_005102, glysoja_005106, glysoja_005108, glysoja_005158, glysoja_005167, glysoja_005176, glysoja_005225, glysoja_005226, glysoja_005250, glysoja_005325, glysoja_005360, glysoja_005452, glysoja_005453, glysoja_005460,
glysoja_005480, glysoja_005482, glysoja_005523, glysoja_005552, glysoja_005598, glysoja_005619, glysoja_005620, glysoja_005635, glysoja_005637, glysoja_005638, glysoja_005642, glysoja_005645, glysoja_005670, glysoja_005712, glysoja_005756, glysoja_005763, glysoja_005765, glysoja_005803, glysoja_005851, glysoja_005888, glysoja_005915, glysoja_005943, glysoja_005950, glysoja_005986, glysoja_005995,
glysoja_006038, glysoja_006075, glysoja_006157, glysoja_006292, glysoja_006313, glysoja_006360, glysoja_006411, glysoja_006456, glysoja_006483, glysoja_006505, glysoja_006552, glysoja_006563, glysoja_006564, glysoja_006583, glysoja_006623, glysoja_006670, glysoja_006716, glysoja_006727, glysoja_006764, glysoja_006829, glysoja_006830, glysoja_006867, glysoja_006879, glysoja_006896, glysoja_006946,
glysoja_006949, glysoja_006950, glysoja_006955, glysoja_006965, glysoja_006978, glysoja_007051, glysoja_007056, glysoja_007059, glysoja_007081, glysoja_007140, glysoja_007158, glysoja_007159, glysoja_007186, glysoja_007204, glysoja_007225, glysoja_007255, glysoja_007383, glysoja_007401, glysoja_007415, glysoja_007437, glysoja_007441, glysoja_007451, glysoja_007482, glysoja_007485, glysoja_007487,
glysoja_007490, glysoja_007556, glysoja_007577, glysoja_007609, glysoja_007656, glysoja_007671, glysoja_007677, glysoja_007682, glysoja_007740, glysoja_007754, glysoja_007760, glysoja_007770, glysoja_007786, glysoja_007811, glysoja_007879, glysoja_007963, glysoja_008088, glysoja_008112, glysoja_008185, glysoja_008202, glysoja_008226, glysoja_008252, glysoja_008278, glysoja_008283, glysoja_008284,
glysoja_008285, glysoja_008306, glysoja_008324, glysoja_008325, glysoja_008334, glysoja_008338, glysoja_008346, glysoja_008421, glysoja_008423, glysoja_008604, glysoja_008660, glysoja_008702, glysoja_008709, glysoja_008710, glysoja_008745, glysoja_008784, glysoja_008793, glysoja_008815, glysoja_008927, glysoja_008965, glysoja_008980, glysoja_008983, glysoja_008985, glysoja_009030, glysoja_009100,
glysoja_009107, glysoja_009110, glysoja_009143, glysoja_009168, glysoja_009190, glysoja_009231, glysoja_009256, glysoja_009261, glysoja_009267, glysoja_009273, glysoja_009317, glysoja_009406, glysoja_009412, glysoja_009426, glysoja_009437, glysoja_009479, glysoja_009502, glysoja_009505, glysoja_009510, glysoja_009545, glysoja_009546, glysoja_009556, glysoja_009570, glysoja_009588, glysoja_009596,
glysoja_009613, glysoja_009679, glysoja_009739, glysoja_009763, glysoja_009782, glysoja_009798, glysoja_009815, glysoja_009855, glysoja_009864, glysoja_009897, glysoja_009924, glysoja_009929, glysoja_009937, glysoja_009968, glysoja_010015, glysoja_010036, glysoja_010053, glysoja_010057, glysoja_010062, glysoja_010103, glysoja_010112, glysoja_010124, glysoja_010244, glysoja_010325, glysoja_010439,
glysoja_010452, glysoja_010533, glysoja_010535, glysoja_010536, glysoja_010608, glysoja_010641, glysoja_010645, glysoja_010657, glysoja_010698, glysoja_010703, glysoja_010722, glysoja_010751, glysoja_010752, glysoja_010764, glysoja_010788, glysoja_010813, glysoja_010881, glysoja_010890, glysoja_010906, glysoja_010929, glysoja_010952, glysoja_010970, glysoja_010995, glysoja_010999, glysoja_011011,
glysoja_011019, glysoja_011062, glysoja_011063, glysoja_011069, glysoja_011096, glysoja_011125, glysoja_011127, glysoja_011148, glysoja_011153, glysoja_011177, glysoja_011211, glysoja_011276, glysoja_011334, glysoja_011350, glysoja_011373, glysoja_011503, glysoja_011504, glysoja_011589, glysoja_011669, glysoja_011797, glysoja_011800, glysoja_011816, glysoja_011852, glysoja_011857, glysoja_011891,
glysoja_011910, glysoja_011912, glysoja_011937, glysoja_011943, glysoja_011944, glysoja_011957, glysoja_011992, glysoja_012053, glysoja_012072, glysoja_012203, glysoja_012292, glysoja_012343, glysoja_012356, glysoja_012366, glysoja_012405, glysoja_012440, glysoja_012479, glysoja_012483, glysoja_012553, glysoja_012586, glysoja_012616, glysoja_012655, glysoja_012663, glysoja_012770, glysoja_012794,
glysoja_012813, glysoja_012829, glysoja_012862, glysoja_012931, glysoja_012948, glysoja_012965, glysoja_013091, glysoja_013094, glysoja_013129, glysoja_013157, glysoja_013195, glysoja_013201, glysoja_013212, glysoja_013294, glysoja_013306, glysoja_013310, glysoja_013319, glysoja_013412, glysoja_013442, glysoja_013466, glysoja_013476, glysoja_013510, glysoja_013561, glysoja_013586, glysoja_013591,
glysoja_013638, glysoja_013653, glysoja_013668, glysoja_013708, glysoja_013720, glysoja_013789, glysoja_013882, glysoja_013928, glysoja_013984, glysoja_013987, glysoja_014031, glysoja_014099, glysoja_014122, glysoja_014128, glysoja_014186, glysoja_014228, glysoja_014270, glysoja_014300, glysoja_014307, glysoja_014323, glysoja_014339, glysoja_014355, glysoja_014423, glysoja_014463, glysoja_014527,
glysoja_014584, glysoja_014597, glysoja_014626, glysoja_014629, glysoja_014710, glysoja_014746, glysoja_014760, glysoja_014774, glysoja_014805, glysoja_014824, glysoja_014851, glysoja_014870, glysoja_014946, glysoja_015047, glysoja_015103, glysoja_015125, glysoja_015133, glysoja_015171, glysoja_015220, glysoja_015228, glysoja_015279, glysoja_015351, glysoja_015454, glysoja_015494, glysoja_015593,
glysoja_015695, glysoja_015720, glysoja_015757, glysoja_015802, glysoja_015821, glysoja_015836, glysoja_015860, glysoja_015881, glysoja_015888, glysoja_015999, glysoja_016034, glysoja_016035, glysoja_016074, glysoja_016092, glysoja_016107, glysoja_016111, glysoja_016113, glysoja_016142, glysoja_016149, glysoja_016211, glysoja_016243, glysoja_016262, glysoja_016334, glysoja_016363, glysoja_016448,
glysoja_016513, glysoja_016524, glysoja_016532, glysoja_016554, glysoja_016561, glysoja_016613, glysoja_016619, glysoja_016631, glysoja_016638, glysoja_016705, glysoja_016747, glysoja_016761, glysoja_016771, glysoja_016831, glysoja_016837, glysoja_016839, glysoja_016852, glysoja_016916, glysoja_016921, glysoja_016924, glysoja_016928, glysoja_016949, glysoja_016969, glysoja_016994, glysoja_017038,
glysoja_017164, glysoja_017223, glysoja_017226, glysoja_017232, glysoja_017245, glysoja_017256, glysoja_017322, glysoja_017345, glysoja_017356, glysoja_017394, glysoja_017399, glysoja_017460, glysoja_017498, glysoja_017564, glysoja_017605, glysoja_017616, glysoja_017641, glysoja_017650, glysoja_017675, glysoja_017685, glysoja_017742, glysoja_017760, glysoja_017787, glysoja_017788, glysoja_017862,
glysoja_017864, glysoja_017879, glysoja_017926, glysoja_017954, glysoja_018014, glysoja_018029, glysoja_018036, glysoja_018037, glysoja_018052, glysoja_018068, glysoja_018082, glysoja_018096, glysoja_018108, glysoja_018110, glysoja_018122, glysoja_018145, glysoja_018182, glysoja_018231, glysoja_018247, glysoja_018251, glysoja_018276, glysoja_018287, glysoja_018407, glysoja_018433, glysoja_018468,
glysoja_018472, glysoja_018475, glysoja_018516, glysoja_018570, glysoja_018648, glysoja_018709, glysoja_018736, glysoja_018754, glysoja_018756, glysoja_018783, glysoja_018815, glysoja_018824, glysoja_018862, glysoja_018864, glysoja_018867, glysoja_018880, glysoja_018893, glysoja_018924, glysoja_018937, glysoja_019001, glysoja_019006, glysoja_019100, glysoja_019108, glysoja_019169, glysoja_019193,
glysoja_019226, glysoja_019257, glysoja_019291, glysoja_019300, glysoja_019326, glysoja_019356, glysoja_019380, glysoja_019385, glysoja_019388, glysoja_019398, glysoja_019405, glysoja_019460, glysoja_019491, glysoja_019524, glysoja_019525, glysoja_019532, glysoja_019621, glysoja_019622, glysoja_019661, glysoja_019670, glysoja_019679, glysoja_019718, glysoja_019746, glysoja_019768, glysoja_019784,
glysoja_019806, glysoja_019825, glysoja_019894, glysoja_019909, glysoja_019919, glysoja_019923, glysoja_020024, glysoja_020055, glysoja_020098, glysoja_020135, glysoja_020136, glysoja_020138, glysoja_020155, glysoja_020185, glysoja_020239, glysoja_020244, glysoja_020245, glysoja_020250, glysoja_020277, glysoja_020283, glysoja_020288, glysoja_020326, glysoja_020357, glysoja_020382, glysoja_020391,
glysoja_020446, glysoja_020448, glysoja_020467, glysoja_020555, glysoja_020596, glysoja_020622, glysoja_020699, glysoja_020742, glysoja_020744, glysoja_020745, glysoja_020788, glysoja_020828, glysoja_020829, glysoja_020844, glysoja_020856, glysoja_020877, glysoja_020917, glysoja_020921, glysoja_021013, glysoja_021069, glysoja_021096, glysoja_021101, glysoja_021236, glysoja_021248, glysoja_021254,
glysoja_021317, glysoja_021376, glysoja_021411, glysoja_021468, glysoja_021472, glysoja_021501, glysoja_021505, glysoja_021506, glysoja_021508, glysoja_021517, glysoja_021519, glysoja_021549, glysoja_021638, glysoja_021682, glysoja_021683, glysoja_021705, glysoja_021734, glysoja_021756, glysoja_021775, glysoja_021812, glysoja_021835, glysoja_021845, glysoja_021868, glysoja_021887, glysoja_021895,
glysoja_021906, glysoja_021989, glysoja_021990, glysoja_022114, glysoja_022128, glysoja_022142, glysoja_022219, glysoja_022227, glysoja_022270, glysoja_022281, glysoja_022321, glysoja_022400, glysoja_022401, glysoja_022442, glysoja_022445, glysoja_022513, glysoja_022543, glysoja_022588, glysoja_022638, glysoja_022639, glysoja_022641, glysoja_022679, glysoja_022701, glysoja_022753, glysoja_022848,
glysoja_022878, glysoja_022932, glysoja_022962, glysoja_023005, glysoja_023027, glysoja_023042, glysoja_023070, glysoja_023076, glysoja_023157, glysoja_023161, glysoja_023185, glysoja_023202, glysoja_023205, glysoja_023207, glysoja_023251, glysoja_023273, glysoja_023275, glysoja_023304, glysoja_023341, glysoja_023348, glysoja_023355, glysoja_023483, glysoja_023488, glysoja_023566, glysoja_023580,
glysoja_023589, glysoja_023590, glysoja_023626, glysoja_023632, glysoja_023645, glysoja_023655, glysoja_023668, glysoja_023750, glysoja_023804, glysoja_023815, glysoja_023834, glysoja_023842, glysoja_023873, glysoja_023879, glysoja_023882, glysoja_023884, glysoja_023929, glysoja_023944, glysoja_023959, glysoja_023990, glysoja_024039, glysoja_024075, glysoja_024086, glysoja_024097, glysoja_024190,
glysoja_024201, glysoja_024245, glysoja_024261, glysoja_024322, glysoja_024324, glysoja_024404, glysoja_024406, glysoja_024422, glysoja_024453, glysoja_024477, glysoja_024488, glysoja_024489, glysoja_024568, glysoja_024589, glysoja_024594, glysoja_024662, glysoja_024677, glysoja_024686, glysoja_024725, glysoja_024750, glysoja_024763, glysoja_024780, glysoja_024783, glysoja_024807, glysoja_024827,
glysoja_024835, glysoja_024886, glysoja_024888, glysoja_024890, glysoja_024927, glysoja_024995, glysoja_025007, glysoja_025021, glysoja_025074, glysoja_025095, glysoja_025107, glysoja_025117, glysoja_025122, glysoja_025194, glysoja_025198, glysoja_025203, glysoja_025209, glysoja_025253, glysoja_025302, glysoja_025330, glysoja_025344, glysoja_025362, glysoja_025372, glysoja_025373, glysoja_025376,
glysoja_025377, glysoja_025416, glysoja_025519, glysoja_025528, glysoja_025554, glysoja_025642, glysoja_025650, glysoja_025698, glysoja_025718, glysoja_025753, glysoja_025783, glysoja_025786, glysoja_025865, glysoja_025867, glysoja_025872, glysoja_025879, glysoja_025901, glysoja_025907, glysoja_025911, glysoja_025971, glysoja_025998, glysoja_026025, glysoja_026031, glysoja_026032, glysoja_026041,
glysoja_026055, glysoja_026056, glysoja_026076, glysoja_026092, glysoja_026097, glysoja_026098, glysoja_026178, glysoja_026263, glysoja_026282, glysoja_026454, glysoja_026516, glysoja_026522, glysoja_026524, glysoja_026568, glysoja_026581, glysoja_026590, glysoja_026603, glysoja_026610, glysoja_026614, glysoja_026655, glysoja_026667, glysoja_026675, glysoja_026730, glysoja_026796, glysoja_026889,
glysoja_026913, glysoja_026914, glysoja_026919, glysoja_026934, glysoja_026956, glysoja_027016, glysoja_027037, glysoja_027092, glysoja_027163, glysoja_027168, glysoja_027233, glysoja_027261, glysoja_027262, glysoja_027303, glysoja_027305, glysoja_027322, glysoja_027331, glysoja_027388, glysoja_027389, glysoja_027453, glysoja_027515, glysoja_027535, glysoja_027551, glysoja_027552, glysoja_027558,
glysoja_027584, glysoja_027606, glysoja_027623, glysoja_027697, glysoja_027727, glysoja_027774, glysoja_027821, glysoja_027828, glysoja_027862, glysoja_027901, glysoja_027905, glysoja_027927, glysoja_027973, glysoja_027989, glysoja_028008, glysoja_028019, glysoja_028053, glysoja_028079, glysoja_028104, glysoja_028108, glysoja_028163, glysoja_028168, glysoja_028176, glysoja_028205, glysoja_028213,
glysoja_028226, glysoja_028249, glysoja_028281, glysoja_028282, glysoja_028367, glysoja_028380, glysoja_028402, glysoja_028475, glysoja_028490, glysoja_028522, glysoja_028530, glysoja_028579, glysoja_028590, glysoja_028638, glysoja_028692, glysoja_028724, glysoja_028752, glysoja_028767, glysoja_028773, glysoja_028809, glysoja_028823, glysoja_028833, glysoja_028836, glysoja_028928, glysoja_028938,
glysoja_028951, glysoja_028965, glysoja_028969, glysoja_028985, glysoja_029018, glysoja_029028, glysoja_029032, glysoja_029048, glysoja_029141, glysoja_029175, glysoja_029201, glysoja_029300, glysoja_029307, glysoja_029312, glysoja_029330, glysoja_029401, glysoja_029420, glysoja_029426, glysoja_029432, glysoja_029435, glysoja_029439, glysoja_029448, glysoja_029468, glysoja_029482, glysoja_029548,
glysoja_029581, glysoja_029586, glysoja_029663, glysoja_029670, glysoja_029687, glysoja_029726, glysoja_029733, glysoja_029788, glysoja_029837, glysoja_029838, glysoja_029874, glysoja_029894, glysoja_029938, glysoja_029946, glysoja_029981, glysoja_029996, glysoja_030042, glysoja_030045, glysoja_030057, glysoja_030077, glysoja_030107, glysoja_030113, glysoja_030121, glysoja_030139, glysoja_030160,
glysoja_030204, glysoja_030247, glysoja_030255, glysoja_030268, glysoja_030292, glysoja_030403, glysoja_030408, glysoja_030498, glysoja_030499, glysoja_030549, glysoja_030553, glysoja_030587, glysoja_030601, glysoja_030635, glysoja_030643, glysoja_030676, glysoja_030735, glysoja_030740, glysoja_030829, glysoja_030875, glysoja_030937, glysoja_030939, glysoja_030963, glysoja_031022, glysoja_031065,
glysoja_031130, glysoja_031161, glysoja_031163, glysoja_031250, glysoja_031260, glysoja_031263, glysoja_031275, glysoja_031323, glysoja_031327, glysoja_031364, glysoja_031382, glysoja_031403, glysoja_031434, glysoja_031446, glysoja_031468, glysoja_031493, glysoja_031512, glysoja_031542, glysoja_031639, glysoja_031664, glysoja_031701, glysoja_031703, glysoja_031780, glysoja_031790, glysoja_031808,
glysoja_031815, glysoja_031855, glysoja_031888, glysoja_031928, glysoja_031999, glysoja_032036, glysoja_032051, glysoja_032066, glysoja_032110, glysoja_032185, glysoja_032220, glysoja_032376, glysoja_032446, glysoja_032447, glysoja_032579, glysoja_032588, glysoja_032668, glysoja_032729, glysoja_032779, glysoja_032815, glysoja_032839, glysoja_032872, glysoja_032893, glysoja_032928, glysoja_032975,
glysoja_033002, glysoja_033035, glysoja_033073, glysoja_033095, glysoja_033105, glysoja_033228, glysoja_033253, glysoja_033267, glysoja_033298, glysoja_033313, glysoja_033333, glysoja_033344, glysoja_033380, glysoja_033406, glysoja_033420, glysoja_033450, glysoja_033515, glysoja_033518, glysoja_033542, glysoja_033565, glysoja_033570, glysoja_033591, glysoja_033679, glysoja_033706, glysoja_033736,
glysoja_033754, glysoja_033765, glysoja_033766, glysoja_033775, glysoja_033842, glysoja_033869, glysoja_033880, glysoja_033893, glysoja_033894, glysoja_033901, glysoja_033916, glysoja_033919, glysoja_033924, glysoja_033925, glysoja_033976, glysoja_034027, glysoja_034035, glysoja_034062, glysoja_034070, glysoja_034072, glysoja_034114, glysoja_034116, glysoja_034124, glysoja_034183, glysoja_034184,
glysoja_034210, glysoja_034237, glysoja_034275, glysoja_034299, glysoja_034311, glysoja_034314, glysoja_034337, glysoja_034359, glysoja_034389, glysoja_034461, glysoja_034462, glysoja_034520, glysoja_034551, glysoja_034630, glysoja_034692, glysoja_034711, glysoja_034732, glysoja_034738, glysoja_034761, glysoja_034888, glysoja_035034, glysoja_035047, glysoja_035049, glysoja_035058, glysoja_035072,
glysoja_035109, glysoja_035114, glysoja_035141, glysoja_035205, glysoja_035291, glysoja_035292, glysoja_035309, glysoja_035339, glysoja_035343, glysoja_035387, glysoja_035431, glysoja_035455, glysoja_035489, glysoja_035507, glysoja_035558, glysoja_035570, glysoja_035598, glysoja_035630, glysoja_035633, glysoja_035649, glysoja_035669, glysoja_035676, glysoja_035693, glysoja_035732, glysoja_035776,
glysoja_035778, glysoja_035811, glysoja_035854, glysoja_035885, glysoja_035910, glysoja_035948, glysoja_035959, glysoja_036003, glysoja_036029, glysoja_036039, glysoja_036040, glysoja_036045, glysoja_036052, glysoja_036059, glysoja_036064, glysoja_036108, glysoja_036141, glysoja_036150, glysoja_036163, glysoja_036179, glysoja_036198, glysoja_036212, glysoja_036228, glysoja_036229, glysoja_036256,
glysoja_036320, glysoja_036326, glysoja_036344, glysoja_036362, glysoja_036364, glysoja_036376, glysoja_036387, glysoja_036474, glysoja_036479, glysoja_036486, glysoja_036492, glysoja_036493, glysoja_036563, glysoja_036620, glysoja_036642, glysoja_036645, glysoja_036650, glysoja_036714, glysoja_036721, glysoja_036747, glysoja_036806, glysoja_036834, glysoja_036846, glysoja_036887, glysoja_036914,
glysoja_036915, glysoja_036923, glysoja_036933, glysoja_036943, glysoja_036963, glysoja_036979, glysoja_036980, glysoja_036982, glysoja_037046, glysoja_037048, glysoja_037072, glysoja_037078, glysoja_037138, glysoja_037163, glysoja_037177, glysoja_037221, glysoja_037263, glysoja_037273, glysoja_037285, glysoja_037366, glysoja_037450, glysoja_037455, glysoja_037468, glysoja_037540, glysoja_037589,
glysoja_037639, glysoja_037645, glysoja_037648, glysoja_037655, glysoja_037660, glysoja_037667, glysoja_037700, glysoja_037715, glysoja_037748, glysoja_037785, glysoja_037799, glysoja_037810, glysoja_038029, glysoja_038040, glysoja_038096, glysoja_038164, glysoja_038167, glysoja_038187, glysoja_038221, glysoja_038227, glysoja_038245, glysoja_038279, glysoja_038295, glysoja_038301, glysoja_038303,
glysoja_038357, glysoja_038411, glysoja_038412, glysoja_038430, glysoja_038488, glysoja_038517, glysoja_038584, glysoja_038615, glysoja_038636, glysoja_038668, glysoja_038702, glysoja_038705, glysoja_038707, glysoja_038753, glysoja_038774, glysoja_038780, glysoja_038810, glysoja_038837, glysoja_038855, glysoja_038893, glysoja_038972, glysoja_039040, glysoja_039076, glysoja_039077, glysoja_039131,
glysoja_039209, glysoja_039251, glysoja_039291, glysoja_039298, glysoja_039310, glysoja_039368, glysoja_039393, glysoja_039425, glysoja_039449, glysoja_039479, glysoja_039539, glysoja_039570, glysoja_039576, glysoja_039616, glysoja_039638, glysoja_039661, glysoja_039711, glysoja_039726, glysoja_039797, glysoja_039921, glysoja_039931, glysoja_039951, glysoja_039964, glysoja_039965, glysoja_039993,
glysoja_040006, glysoja_040025, glysoja_040046, glysoja_040057, glysoja_040065, glysoja_040098, glysoja_040166, glysoja_040194, glysoja_040207, glysoja_040255, glysoja_040262, glysoja_040270, glysoja_040271, glysoja_040275, glysoja_040321, glysoja_040322, glysoja_040323, glysoja_040327, glysoja_040369, glysoja_040423, glysoja_040432, glysoja_040477, glysoja_040481, glysoja_040491, glysoja_040636,
glysoja_040672, glysoja_040674, glysoja_040797, glysoja_040837, glysoja_040871, glysoja_040902, glysoja_040957, glysoja_041039, glysoja_041061, glysoja_041073, glysoja_041095, glysoja_041096, glysoja_041126, glysoja_041143, glysoja_041153, glysoja_041180, glysoja_041266, glysoja_041268, glysoja_041341, glysoja_041349, glysoja_041360, glysoja_041363, glysoja_041412, glysoja_041480, glysoja_041503,
glysoja_041506, glysoja_041572, glysoja_041599, glysoja_041601, glysoja_041645, glysoja_041648, glysoja_041718, glysoja_041789, glysoja_041801, glysoja_041832, glysoja_041835, glysoja_041865, glysoja_041885, glysoja_041933, glysoja_041945, glysoja_041956, glysoja_041961, glysoja_041963, glysoja_041966, glysoja_041977, glysoja_042000, glysoja_042012, glysoja_042015, glysoja_042059, glysoja_042128,
glysoja_042145, glysoja_042168, glysoja_042220, glysoja_042261, glysoja_042283, glysoja_042286, glysoja_042325, glysoja_042328, glysoja_042408, glysoja_042416, glysoja_042487, glysoja_042572, glysoja_042590, glysoja_042672, glysoja_042687, glysoja_042726, glysoja_042735, glysoja_042744, glysoja_042766, glysoja_042771, glysoja_042825, glysoja_042830, glysoja_042867, glysoja_042938, glysoja_042970,
glysoja_042992, glysoja_043023, glysoja_043083, glysoja_043102, glysoja_043118, glysoja_043143, glysoja_043148, glysoja_043191, glysoja_043215, glysoja_043298, glysoja_043328, glysoja_043331, glysoja_043379, glysoja_043385, glysoja_043387, glysoja_043397, glysoja_043424, glysoja_043502, glysoja_043544, glysoja_043577, glysoja_043596, glysoja_043608, glysoja_043621, glysoja_043627, glysoja_043632,
glysoja_043664, glysoja_043702, glysoja_043780, glysoja_043781, glysoja_043802, glysoja_043811, glysoja_043819, glysoja_043835, glysoja_043836, glysoja_043847, glysoja_043955, glysoja_043989, glysoja_044016, glysoja_044025, glysoja_044083, glysoja_044088, glysoja_044115, glysoja_044149, glysoja_044249, glysoja_044251, glysoja_044330, glysoja_044353, glysoja_044401, glysoja_044410, glysoja_044430,
glysoja_044515, glysoja_044524, glysoja_044537, glysoja_044558, glysoja_044593, glysoja_044689, glysoja_044702, glysoja_044728, glysoja_044829, glysoja_044857, glysoja_044876, glysoja_044891, glysoja_044920, glysoja_044938, glysoja_044965, glysoja_044999, glysoja_045014, glysoja_045030, glysoja_045042, glysoja_045067, glysoja_045096, glysoja_045116, glysoja_045126, glysoja_045196, glysoja_045197,
glysoja_045265, glysoja_045272, glysoja_045295, glysoja_045327, glysoja_045334, glysoja_045346, glysoja_045377, glysoja_045381, glysoja_045385, glysoja_045459, glysoja_045484, glysoja_045485, glysoja_045524, glysoja_045546, glysoja_045613, glysoja_045626, glysoja_045676, glysoja_045693, glysoja_045700, glysoja_045827, glysoja_045859, glysoja_045874, glysoja_045878, glysoja_045880, glysoja_045889,
glysoja_045898, glysoja_045925, glysoja_045944, glysoja_046072, glysoja_046085, glysoja_046091, glysoja_046108, glysoja_046131, glysoja_046178, glysoja_046222, glysoja_046223, glysoja_046244, glysoja_046268, glysoja_046283, glysoja_046307, glysoja_046316, glysoja_046323, glysoja_046325, glysoja_046377, glysoja_046384, glysoja_046414, glysoja_046453, glysoja_046485, glysoja_046487, glysoja_046528,
glysoja_046548, glysoja_046563, glysoja_046579, glysoja_046619, glysoja_046655, glysoja_046656, glysoja_046694, glysoja_046698, glysoja_046774, glysoja_046827, glysoja_046843, glysoja_046857, glysoja_046874, glysoja_046902, glysoja_046915, glysoja_046918, glysoja_046932, glysoja_046933, glysoja_046936, glysoja_046938, glysoja_046960, glysoja_046984, glysoja_047020, glysoja_047078, glysoja_047106,
glysoja_047152, glysoja_047183, glysoja_047227, glysoja_047294, glysoja_047314, glysoja_047332, glysoja_047376, glysoja_047391, glysoja_047394, glysoja_047426, glysoja_047435, glysoja_047468, glysoja_047499, glysoja_047508, glysoja_047513, glysoja_047533, glysoja_047541, glysoja_047556, glysoja_047561, glysoja_047585, glysoja_047587, glysoja_047637, glysoja_047672, glysoja_047728, glysoja_047800,
glysoja_047825, glysoja_047840, glysoja_047882, glysoja_047931, glysoja_047949, glysoja_048163, glysoja_048169, glysoja_048170, glysoja_048197, glysoja_048252, glysoja_048264, glysoja_048337, glysoja_048378, glysoja_048449, glysoja_048483, glysoja_048517, glysoja_048519, glysoja_048544, glysoja_048560, glysoja_048565, glysoja_048584, glysoja_048585, glysoja_048669, glysoja_048697, glysoja_048709,
glysoja_048719, glysoja_048738, glysoja_048794, glysoja_048797, glysoja_048803, glysoja_048818, glysoja_048819, glysoja_048846, glysoja_048930, glysoja_048955, glysoja_048995, glysoja_049001, glysoja_049003, glysoja_049076, glysoja_049138, glysoja_049152, glysoja_049195, glysoja_049255, glysoja_049258, glysoja_049268, glysoja_049276, glysoja_049313, glysoja_049361, glysoja_049375, glysoja_049401,
glysoja_049402, glysoja_049476, glysoja_049522, glysoja_049539, glysoja_049595, glysoja_049661, glysoja_049680, glysoja_049762, glysoja_049791, glysoja_049830, glysoja_049876, glysoja_050034, glysoja_050038, glysoja_050051, glysoja_050060, glysoja_050102, glysoja_050126, glysoja_050171, glysoja_050175, glysoja_050208, glysoja_050229, glysoja_050242, glysoja_050252, glysoja_050269, glysoja_050278,
glysoja_050304, glysoja_050316, glysoja_050365, glysoja_050394

Regulon: glysoja_029338 targets
